Organism: Caballeronia choica. Proteins placed by automatic annotation (unreviewed entries).

Member: carnitine 3-dehydrogenase (EC 1.1.1.108). Genes: AWB68_07674 (A0A158KW85)
  carnitine + NAD(+) = 3-dehydrocarnitine + NADH + H(+) [RHEA:19265]

Pathway: carnitine metabolism (amine and polyamine metabolism) in Caballeronia choica.
